Cellular respiration > oxidative phosphorylation > NADH dehydrogenase complex > module P (proton translocation) > component ND3/NQO7
Lotus japonicus, MapMan bin assignment (PLAZA 5.0)

Identifier: 2.4.1.3.3
Parent bin: Cellular respiration > oxidative phosphorylation > NADH dehydrogenase complex > module P (proton translocation)

Genes assigned to this bin (1):
- LjContig00315g0018892
